Organism: Homo sapiens
Evidence: text mining, prediction, high-throughput screens or automatic expansion of pathway diagrams; not curated as such by hand

Text-mined or predicted regulation:
- Transcription factors without a cited paper, each regulates transcription of [this gene product]: CEBPA, CTCF, E2F1, E2F4, EGR1, FOS, FOXA1, GATA3, HNF4A, STAT1, TFAP2C [PAZAR, DoRothEA confidence D]; CEBPB [ENCODE-proximal]; RELB [ReMap, DoRothEA confidence D]

Target: SETD3
Identifier: Q86TU7
Protein name: Actin-histidine N-methyltransferase